EMBL GEMs Acinetobacter rudis DSM 24031: Purine and Pyrimidine Biosynthesis
Organism: Acinetobacter rudis DSM 24031
23 reactions and 22 genes.
The model file names no subsystems; reactions are grouped by the subsystem or pathway that their identifiers have in BiGG, VMH, KEGG or MetaCyc, so a group may be only a fragment of its pathway.

1. Adenylosuccinate synthase (ADSS), EC 6.3.4.4
   L-Aspartate + GTP + IMP → N6-(1,2-Dicarboxyethyl)-AMP + GDP + 2 H+ + Phosphate  (cytosol)
   Genes: WP_016655613.1

2. Adenylsuccinate lyase (ADSL1r), EC 4.3.2.2
   N6-(1,2-Dicarboxyethyl)-AMP ⇌ AMP + Fumarate  (cytosol)
   Genes: WP_016655565.1

3. Adenylosuccinate lyase (ADSL2r), EC 4.3.2.2
   (S)-2-[5-Amino-1-(5-phospho-D-ribosyl)imidazole-4-carboxamido]succinate ⇌ 5-Amino-1-(5-Phospho-D-ribosyl)imidazole-4-carboxamide + Fumarate  (cytosol)
   Genes: WP_016655565.1

4. Phosphoribosylaminoimidazolecarboxamide formyltransferase (AICART), EC 2.1.2.3
   10-Formyltetrahydrofolate + 5-Amino-1-(5-Phospho-D-ribosyl)imidazole-4-carboxamide ⇌ 5-Formamido-1-(5-phospho-D-ribosyl)imidazole-4-carboxamide + 5,6,7,8-Tetrahydrofolate  (cytosol)
   Genes: WP_016656838.1

5. IMP cyclohydrolase (IMPC), EC 3.5.4.10
   H2O + IMP ⇌ 5-Formamido-1-(5-phospho-D-ribosyl)imidazole-4-carboxamide  (cytosol)
   Genes: WP_016656838.1

6. Phosphoribosylglycinamide formyltransferase (GARFT), EC 2.1.2.2
   10-Formyltetrahydrofolate + N1-(5-Phospho-D-ribosyl)glycinamide ⇌ N2-Formyl-N1-(5-phospho-D-ribosyl)glycinamide + H+ + 5,6,7,8-Tetrahydrofolate  (cytosol)
   Genes: WP_016656926.1

7. Phosphoribosylformylglycinamidine synthase (PRFGS), EC 6.3.5.3
   ATP + N2-Formyl-N1-(5-phospho-D-ribosyl)glycinamide + L-Glutamine + H2O → ADP + 2-(Formamido)-N1-(5-phospho-D-ribosyl)acetamidine + L-Glutamate + H+ + Phosphate  (cytosol)
   Genes: WP_016655400.1

8. Phosphoribosylaminoimidazole synthase (PRAIS), EC 6.3.3.1
   ATP + 2-(Formamido)-N1-(5-phospho-D-ribosyl)acetamidine → ADP + 5-amino-1-(5-phospho-D-ribosyl)imidazole + 2 H+ + Phosphate  (cytosol)
   Genes: WP_016656925.1

9. Aspartate carbamoyltransferase (ASPCT), EC 2.1.3.2
   L-Aspartate + Carbamoyl phosphate → N-Carbamoyl-L-aspartate + H+ + Phosphate  (cytosol)
   Genes: WP_016656860.1

10. Dihydroorotase (DHORTS), EC 3.5.2.3
   (S)-Dihydroorotate + H2O ⇌ N-Carbamoyl-L-aspartate + H+  (cytosol)
   Genes: WP_016656191.1 or WP_016656859.1 or WP_040331137.1

11. CTP synthase (glutamine) (CTPS2), EC 6.3.4.2
   ATP + L-Glutamine + H2O + UTP → ADP + CTP + L-Glutamate + 2 H+ + Phosphate  (cytosol)
   Genes: WP_016656776.1

12. Dihydoorotic acid dehydrogenase (quinone8) (DHORD2)
   (S)-Dihydroorotate + Ubiquinone-8 → Orotate + Ubiquinol-8  (cytosol)
   Genes: WP_016656875.1

13. Orotate phosphoribosyltransferase (ORPT), EC 2.4.2.10
   Orotidine 5'-phosphate + Diphosphate ⇌ Orotate + 5-Phospho-alpha-D-ribose 1-diphosphate  (cytosol)
   Genes: WP_016654633.1

14. Glutamine phosphoribosyldiphosphate amidotransferase (GLUPRT), EC 2.4.2.14
   L-Glutamine + H2O + 5-Phospho-alpha-D-ribose 1-diphosphate → L-Glutamate + Diphosphate + 5-Phospho-beta-D-ribosylamine  (cytosol)
   Genes: WP_016656873.1

15. Phosphoribosylglycinamide synthase (PRAGSr), EC 6.3.4.13
   ATP + Glycine + 5-Phospho-beta-D-ribosylamine ⇌ ADP + N1-(5-Phospho-D-ribosyl)glycinamide + H+ + Phosphate  (cytosol)
   Genes: WP_040331241.1

16. GAR transformylase-T (GART), EC 2.1.2.-
   ATP + Formate + N1-(5-Phospho-D-ribosyl)glycinamide → ADP + N2-Formyl-N1-(5-phospho-D-ribosyl)glycinamide + H+ + Phosphate  (cytosol)
   Genes: WP_016656729.1

17. Dihydroorotic acid (menaquinone-8) (DHORD5)
   (S)-Dihydroorotate + Menaquinone 8 → Menaquinol 8 + Orotate  (cytosol)
   Genes: WP_016656875.1

18. Dihydoorotic acid dehydrogenase  irreversible (DHORDi), EC 1.3.99.11
   (S)-Dihydroorotate + O2 → Hydrogen peroxide + Orotate  (cytosol)
   Genes: WP_016656875.1

19. IMP dehydrogenase (IMPD), EC 1.1.1.205
   H2O + IMP + NAD+ → H+ + NADH + Xanthosine 5'-phosphate  (cytosol)
   Genes: WP_016654649.1 or WP_016656757.1

20. GMP synthase (GMPS), EC 6.3.5.2
   ATP + Ammonium + Xanthosine 5'-phosphate → AMP + GMP + 2 H+ + Diphosphate  (cytosol)
   Genes: WP_016654877.1

21. GMP synthase (GMPS2), EC 6.3.5.2
   ATP + L-Glutamine + H2O + Xanthosine 5'-phosphate → AMP + L-Glutamate + GMP + 2 H+ + Diphosphate  (cytosol)
   Genes: WP_016654877.1 or WP_040331477.1

22. Orotidine-5'-phosphate decarboxylase (OMPDC), EC 4.1.1.23
   H+ + Orotidine 5'-phosphate → CO2 + UMP  (cytosol)
   Genes: WP_016656090.1

23. Phosphoribosylaminoimidazolesuccinocarboxamide synthase (PRASCSi), EC 6.3.2.6
   5-amino-1-(5-phospho-D-ribosyl)imidazole-4-carboxylate + L-Aspartate + ATP → (S)-2-[5-Amino-1-(5-phospho-D-ribosyl)imidazole-4-carboxamido]succinate + ADP + H+ + Phosphate  (cytosol)
   Genes: WP_016654570.1

Genes: WP_016655565.1, WP_016655613.1, WP_016656838.1, WP_016656860.1, WP_016656776.1, WP_016656875.1, WP_016656191.1, WP_016656859.1, WP_040331137.1, WP_016656926.1, WP_016656729.1, WP_016656873.1, WP_016654877.1, WP_040331477.1, WP_016654649.1, WP_016656757.1, WP_016656090.1, WP_016654633.1, WP_040331241.1, WP_016656925.1, WP_016654570.1, WP_016655400.1